PH01004514G0080 targets
Phyllostachys heterocycla, PlantRegMap

Method: promoter motif matches that lie in conserved elements or pass the FunTFBS conservation filter

Targets with a functional binding site (FunTFBS) (13):
PH01000212G0790, PH01000362G0370, PH01000569G0800, PH01001318G0290, PH01001379G0190, PH01001415G0290, PH01001621G0360, PH01002971G0130, PH01003373G0060, PH01003538G0010, PH01003726G0110, PH01003751G0100, PH01005352G0060

Targets with a motif in a conserved element (38):
PH01000036G1110, PH01000054G0330, PH01000058G0590, PH01000058G2010, PH01000091G0880, PH01000149G0850, PH01000198G0970, PH01000256G0230, PH01000274G0230, PH01000276G0880, PH01000300G0900, PH01000358G0250, PH01000418G0090, PH01000461G0050, PH01000493G0150, PH01000556G0620, PH01000723G0180, PH01000778G0750, PH01000890G0470, PH01001024G0220, PH01001183G0400, PH01001184G0320, PH01001332G0400, PH01001406G0500, PH01001575G0120,
PH01001693G0310, PH01001743G0120, PH01001871G0100, PH01002127G0260, PH01002557G0220, PH01002647G0160, PH01002728G0280, PH01003057G0080, PH01003158G0110, PH01003243G0070, PH01004638G0050, PH01005595G0040, PH01007581G0020
